Gut microbiome atlas model msp_0548: Reactions with no subsystem (part 3 of 3)
Organism: unclassified Lachnospiraceae (metagenomic species pangenome msp_0548)
552 reactions.

- 2 H2O + Lecithin -> 2 Carboxylic acid + 2 H+ + Glycerophosphocholine in the cytosol. 2-Lysophosphatidylcholine acylhydrolase (EC 3.1.1.5), no gene assigned.
- H2O + Triglyceride -> Carboxylic acid + H+ + 1,2-Diacyl-sn-glycerol in the cytosol. triacylglycerol acylhydrolase (EC 3.1.1.3, 3.1.1.34, 3.1.1.79), no gene assigned.
- H2O + 1,2-Diacyl-sn-glycerol -> Carboxylic acid + H+ + 2-Glyceride in the cytosol. 1,2-Diacyl-sn-glycerol acylhydrolase (EC 3.1.1.3), no gene assigned.
- NADH + H+ + trans-2,3-Dehydroacyl-[acyl-carrier protein] -> NAD + Acyl-[acyl-carrier protein] in the cytosol. acyl-[acyl-carrier-protein]:NAD+ oxidoreductase (EC 1.3.1.9), no gene assigned.
- NADPH + H+ + trans-2,3-Dehydroacyl-[acyl-carrier protein] -> NADP + Acyl-[acyl-carrier protein] in the cytosol. Acyl-[acyl-carrier protein]:NADP+ oxidoreductase (A-specific) (EC 1.3.1.10, 1.3.1.39), no gene assigned.
- NADH + H+ + Q -> NAD + QH2 in the cytosol. NADH:ubiquinone oxidoreductase (EC 1.6.5.3), no gene assigned.
- H2O + 1-Haloalkane <-> H+ + 1-Alcohol + Halide in the cytosol. 1-Haloalkane halidohydrolase (EC 3.8.1.5), no gene assigned.
- H2O + (S)-2-Haloacid <-> 2 H+ + Halide + (R)-2-Hydroxyacid in the cytosol. (S)-2-haloacid halidohydrolase (EC 3.8.1.2, 3.8.1.10), no gene assigned.
- H2O + Protein glutamine -> NH3 + Protein glutamate in the cytosol. Protein glutamine amidohydrolase (EC 3.5.1.44), no gene assigned.
- UDP-N-acetylglucosamine + 1-Phosphatidyl-myo-inositol <-> UDP + N-Acetyl-D-glucosaminylphosphatidylinositol in the cytosol. UDP-N-acetyl-D-glucosamine:phosphatidylinositol (EC 2.4.1.198), no gene assigned.
- N-Acyl-D-mannosamine 6-phosphate <-> N-Acyl-D-glucosamine 6-phosphate in the cytosol. N-Acyl-D-glucosamine 6-phosphate 2-epimerase (EC 5.1.3.9), no gene assigned.
- UDP-galactose + beta-D-Galactosyl-1,4-N-acetyl-D-glucosaminyl-R <-> UDP + alpha-D-Galactosyl-1,3-beta-D-galactosyl-1,4-N-acetyl-D- glucosaminyl-R in the cytosol. UDPgalactose:beta-D-galactosyl-1,4-N-acetyl-D-glucosaminide (EC 2.4.1.87), no gene assigned.
- S-Adenosyl-L-methionine + DNA adenine -> S-Adenosyl-homocysteine + H+ + DNA 6-methylaminopurine in the cytosol. rxn06285 (EC 2.1.1.72), no gene assigned.
- tRNA uridine -> tRNA pseudouridine in the cytosol. tRNA-uridine uracilmutase (EC 5.4.99.12), no gene assigned.
- H2O + alpha-L-Fucoside -> Alcohol + L-Fucose in the cytosol. alpha-L-fucoside fucohydrolase (EC 3.2.1.51), no gene assigned.
- H2O + GM3 -> Neu5Ac + LacCer in the cytosol. rxn06394 (EC 3.2.1.18), no gene assigned.
- Base Q + tRNA guanine -> H+ + Guanine + tRNA queuine in the cytosol. tRNA-guanine:queuine tRNA-ribosyltransferase (EC 2.4.2.29), no gene assigned.
- H2O + Monoamide of a dicarboxylic acid -> NH3 + Dicarboxylate in the cytosol. Monoamide of a dicarboxylic acid amidohydrolase (EC 3.5.1.3), no gene assigned.
- NAD + Protein dithiol -> NADH + H+ + Protein disulfide in the cytosol. NADH:protein-disulfide oxidoreductase (EC 1.8.1.8), no gene assigned.
- NADP + Protein dithiol <-> NADPH + H+ + Protein disulfide in the cytosol. NADPH:protein-disulfide oxidoreductase (EC 1.8.1.8), no gene assigned.
- 2 H2 + Ferricytochrome c3 -> 4 H+ + Ferrocytochrome c3 in the cytosol. Hydrogen:ferricytochrome-c3 oxidoreductase (EC 1.12.2.1), no gene assigned.
- UDP-glucose + (Glycerophosphate)n <-> UDP + alpha-D-Glucosylpoly(glycerol phosphate) in the cytosol. UDPglucose:poly(glycerol-phosphate) alpha-D-glucosyltransferase (EC 2.4.1.52), no gene assigned.
- H2O + S-(2-Hydroxyacyl)glutathione -> GSH + 2-Hydroxy carboxylate in the cytosol. S-(2-Hydroxyacyl)glutathione hydrolase (EC 3.1.2.6), no gene assigned.
- S-Adenosyl-L-methionine + Protein L-isoaspartate -> S-Adenosyl-homocysteine + Protein L-isoaspartate methyl ester in the cytosol. S-Adenosyl-L-methionine:protein-L-isoaspartate O-methyltransferase (EC 2.1.1.77), no gene assigned.
- H2O + N-Substituted aminoacyl-tRNA -> H+ + tRNA + N-Substituted amino acid in the cytosol. Aminoacyl-tRNA aminoacylhydrolase (EC 3.1.1.29), no gene assigned.
- H2O + DGDG -> Galactose + MGDG in the cytosol. Digalactosyl-diacylglycerol galactohydrolase (EC 3.2.1.22), no gene assigned.
- UDP-N-acetylglucosamine + N-Acetyl-D-glucosaminyldiphosphodolichol <-> UDP + Chitobiosyldiphosphodolichol in the cytosol. UDP-N-acetyl-D-glucosamine:N-acetyl-D-glucosaminyl diphosphodolichol (EC 2.4.1.141), no gene assigned.
- H2O + GD1a -> Neu5Ac + GM1 in the cytosol. rxn06760 (EC 3.2.1.18), no gene assigned.
- H2O + GM1 -> Galactose + GM2 in the cytosol. D-Galactosyl-N-acetyl-D-galactosaminyl-(N-acetylneuraminyl)-D- (EC 3.2.1.23), no gene assigned.
- H2O + GM2 -> Neu5Ac + GA2 in the cytosol. rxn06752 (EC 3.2.1.18), no gene assigned.
- H2O + Cyanoglycoside -> D-Glucose + Cyanohydrin in the cytosol. Cyanoglycoside glucohydrolase (EC 3.2.1.21), no gene assigned.
- cis-3-Chloro-2-propene-1-ol -> 2 H+ + cis-3-Chloroallyl aldehyde in the cytosol. rxn06889 (EC 1.1.1.1), no gene assigned.
- H2O + H+ + N-Carbamoyl-L-amino acid <-> CO2 + NH3 + L-Amino acid in the cytosol. N-carbamoyl-L-amino acid amidohydrolase (EC 3.5.1.87), no gene assigned.
- H2O + Amide -> NH3 + Carboxylic acid in the cytosol. rxn07056 (EC 3.5.1.1, 3.5.1.2, 3.5.1.3, 3.5.1.4, 3.5.1.5, 3.5.1.6, 3.5.1.12, 3.5.1.19, 3.5.1.20, 3.5.1.29, 3.5.1.30, 3.5.1.35, 3.5.1.38, 3.5.1.42, 3.5.1.43, 3.5.1.44), no gene assigned.
- NH3 + Amide -> H2O + H+ + Amidines in the cytosol. rxn07059 (EC 3.5.3.5, 3.5.3.6, 3.5.3.9, 3.5.3.12, 3.5.3.13), no gene assigned.
- 2 GTP <-> 2 PPi + cdiGMP in the cytosol. rxn07846 (EC 4.6.1.-), no gene assigned.
- NADPH + H+ + Acetoacetyl-ACP -> NADP + (R)-3-Hydroxyacyl-[acyl-carrier protein] in the cytosol. 3-oxoacyl-[acyl-carrier-protein] reductase (n-C4:0) (EC 1.1.1.100), no gene assigned.
- H+ + Malonyl-acyl-carrierprotein- + cis-dec-3-enoyl-[acyl-carrier protein] -> CO2 + ACP + 3-oxo-cis-dodec-5-enoyl-[acyl-carrier protein] in the cytosol. 3-oxoacyl-[acyl-carrier-protein] synthase (n-C12:1) (EC 2.3.1.41), no gene assigned.
- NADPH + H+ + 3-oxo-cis-dodec-5-enoyl-[acyl-carrier protein] -> NADP + (R)-3-hydroxy-cis-dodec-5-enoyl-[acyl-carrier protein] in the cytosol. 3-oxoacyl-[acyl-carrier-protein] reductase (n-C12:1) (EC 1.1.1.100), no gene assigned.
- H+ + Malonyl-acyl-carrierprotein- + Palmitoyl-ACP -> CO2 + ACP + 3-Oxooctadecanoyl-[acyl-carrier protein] in the cytosol. 3-oxoacyl-[acyl-carrier-protein] synthase (n-C18:0) (EC 2.3.1.41), no gene assigned.
- NADPH + H+ + 3-Oxooctadecanoyl-[acyl-carrier protein] -> NADP + R-3-Hydroxyoctadecanoyl-acyl-carrierprotein- in the cytosol. 3-oxoacyl-[acyl-carrier-protein] reductase (n-C18:0) (EC 1.1.1.100), no gene assigned.
- H2O + L-Prolinylglycine <-> Glycine + L-Proline in the cytosol. aminopeptidase (pro-gly) (EC 3.4.11.2), no gene assigned.
- Glycine + H+ + Lipoamide <-> CO2 + S-aminomethyldihydrolipoamide in the cytosol. glycine-cleavage complex (lipoamide), mitochondrial (EC 1.4.4.2), no gene assigned.
- L-Proline + Ubiquinone-8 -> H+ + 1-Pyrroline-5-carboxylate + Ubiquinol-8 in the cytosol. proline oxidase (EC 1.5.1.2), no gene assigned.
- S-Adenosyl-L-methionine + S + Dethiobiotin -> L-Methionine + H+ + BIOT + 5'-Deoxyadenosine in the cytosol. Biotin synthase (EC 2.8.1.6), no gene assigned.
- NADH + H+ + trans-3-cis-5-dodecenoyl-[acyl-carrier protein] -> NAD + cis-dodec-5-enoyl-[acyl-carrier protein] in the cytosol. enoyl-[acyl-carrier-protein] reductase (NADH) (n-C12:1) (EC 1.3.1.9), no gene assigned.
- H+ + Malonyl-acyl-carrierprotein- + cis-dodec-5-enoyl-[acyl-carrier protein] -> CO2 + ACP + 3-oxo-cis-myristol-7-eoyl-[acyl-carrier protein] in the cytosol. 3-oxoacyl-[acyl-carrier-protein] synthase (n-C14:1) (EC 2.3.1.41), no gene assigned.
- NADPH + H+ + 3-oxo-cis-myristol-7-eoyl-[acyl-carrier protein] -> NADP + (R)-3-hydroxy-cis-myristol-7-eoyl-[acyl-carrier protein] in the cytosol. 3-oxoacyl-[acyl-carrier-protein] reductase (n-C14:1) (EC 1.1.1.100), no gene assigned.
- NADH + H+ + trans-3-cis-7-myristoleoyl-[acyl-carrier protein] -> NAD + Tetradecenoyl-ACP in the cytosol. enoyl-[acyl-carrier-protein] reductase (NADH) (n-C14:1) (EC 1.3.1.9), no gene assigned.
- H+ + Malonyl-acyl-carrierprotein- + Tetradecenoyl-ACP -> CO2 + ACP + 3-oxo-cis-palm-9-eoyl-[acyl-carrier protein] in the cytosol. 3-oxoacyl-[acyl-carrier-protein] synthase (n-C16:1) (EC 2.3.1.41), no gene assigned.
- NADPH + H+ + 3-oxo-cis-palm-9-eoyl-[acyl-carrier protein] -> NADP + (R)-3-hydroxy-cis-palm-9-eoyl-[acyl-carrier protein] in the cytosol. 3-oxoacyl-[acyl-carrier-protein] reductase (n-C16:1) (EC 1.1.1.100), no gene assigned.
- H2O + Tetradecenoyl-ACP -> H+ + ACP + tetradecenoate in the cytosol. fatty-acyl-ACP hydrolase (EC 3.1.2.14), no gene assigned.
- NADH + H+ + trans-3-cis-9-palmitoleoyl-[acyl-carrier protein] -> NAD + Hexadecenoyl-ACP in the cytosol. enoyl-[acyl-carrier-protein] reductase (NADH) (n-C16:1) (EC 1.3.1.9), no gene assigned.
- H+ + Malonyl-acyl-carrierprotein- + Hexadecenoyl-ACP -> CO2 + ACP + 3-oxo-cis-vacc-11-enoyl-[acyl-carrier protein] in the cytosol. 3-oxoacyl-[acyl-carrier-protein] synthase (n-C18:1) (EC 2.3.1.41), no gene assigned.
- NADPH + H+ + 3-oxo-cis-vacc-11-enoyl-[acyl-carrier protein] -> NADP + (R)-3-hydroxy-cis-vacc-11-enoyl-[acyl-carrier protein] in the cytosol. 3-oxoacyl-[acyl-carrier-protein] reductase (n-C18:1) (EC 1.1.1.100), no gene assigned.
- H2O + Hexadecenoyl-ACP -> H+ + ACP + hexadecenoate in the cytosol. fatty-acyl-ACP hydrolase (EC 3.1.2.14), no gene assigned.
- NADH + H+ + trans-octadec-2-enoyl-[acyl-carrier protein] -> NAD + Octadecanoyl-ACP in the cytosol. enoyl-[acyl-carrier-protein] reductase (NADH) (n-C18:0) (EC 1.3.1.9), no gene assigned.
- NADH + H+ + trans-3-cis-11-vacceoyl-[acyl-carrier protein] -> NAD + Octadecenoyl-ACP in the cytosol. enoyl-[acyl-carrier-protein] reductase (NADH) (n-C18:1) (EC 1.3.1.9), no gene assigned.
- H2O + Octadecenoyl-ACP -> H+ + ACP + octadecenoate in the cytosol. fatty-acyl-ACP hydrolase (EC 3.1.2.14), no gene assigned.
- ATP + CoA + H+ + Decanoate -> PPi + AMP + Decanoyl-CoA in the cytosol. fatty-acid-CoA ligase (decanoate transport via vectoral Co-A coupling) (EC 6.2.1.3), no gene assigned.
- ATP + CoA + H+ + Hexanoate -> PPi + AMP + Hexanoyl-CoA in the cytosol. fatty-acid-CoA ligase (hexanoate transport via vectoral Co-A coupling) (EC 6.2.1.3), no gene assigned.
- ATP + CoA + H+ + octanoate -> PPi + AMP + Octanoyl-CoA in the cytosol. fatty-acid-CoA ligase (octanoate transport via vectoral Co-A coupling) (EC 6.2.1.3), no gene assigned.
- H2O + Glycerophosphoserine -> L-Serine + Glycerol-3-phosphate in the cytosol. Glycerophosphodiester phosphodiesterase (Glycerophosphoserine) (EC 3.1.4.46), no gene assigned.
- L-Serine + CDP-diacylglycerol -> CMP + phosphatidylserine (Ecoli) in the cytosol. Phosphatidylserine syntase (Ecoli) (EC 2.7.8.8), no gene assigned.
- H+ + phosphatidylserine (Ecoli) -> CO2 + Phosphatidylethanolamine (Ecoli) in the cytosol. Phosphatidylserine decarboxylase (Ecoli) (EC 4.1.1.65), no gene assigned.
- ADP-L-glycero-D-manno-heptose + glucosyl-glucosyl-galactosyl-glucosyl-inner core oligosaccharide lipid A <-> ADP + core oligosaccharide lipid A in the cytosol. heptosyltransferase IV (LPS core synthesis) (EC 2.4.1.56), no gene assigned.
- H2O + 1-Acyl-sn-glycero-3-phosphoethanolamine dodecanoyl -> H+ + Glycerophosphoethanolamine + ddca in the cytosol. Lysophospholipase L1 (2-acylglycerophosphoethanolamine, n-C12:0) (periplasm) (EC 3.1.1.5), no gene assigned.
- H2O + 1-Acyl-sn-glycero-3-phosphoethanolamine tetradecanoyl -> H+ + Glycerophosphoethanolamine + Myristic acid in the cytosol. Lysophospholipase L1 (2-acylglycerophosphoethanolamine, n-C14:0) (periplasm) (EC 3.1.1.5), no gene assigned.
- H2O + 1-Acyl-sn-glycero-3-phosphoethanolamine tetradec-7-enoyl -> H+ + Glycerophosphoethanolamine + tetradecenoate in the cytosol. Lysophospholipase L1 (2-acylglycerophosphoethanolamine, n-C14:1) (periplasm) (EC 3.1.1.5), no gene assigned.
- H2O + 1-Acyl-sn-glycero-3-phosphoethanolamine hexadecanoyl -> H+ + Palmitate + Glycerophosphoethanolamine in the cytosol. Lysophospholipase L1 (2-acylglycerophosphoethanolamine, n-C16:0) (periplasm) (EC 3.1.1.5), no gene assigned.
- H2O + 1-Acyl-sn-glycero-3-phosphoethanolamine hexadec-9-enoyl -> H+ + Glycerophosphoethanolamine + hexadecenoate in the cytosol. Lysophospholipase L1 (2-acylglycerophosphoethanolamine, n-C16:1) (periplasm) (EC 3.1.1.5), no gene assigned.
- H2O + H+ + L-2-Lysophosphatidylethanolamine -> Glycerophosphoethanolamine + ocdca in the cytosol. Lysophospholipase L1 (2-acylglycerophosphoethanolamine, n-C18:0) (periplasm) (EC 3.1.1.5), no gene assigned.
- H2O + L-2-Lysophosphatidylethanolamine -> H+ + Glycerophosphoethanolamine + octadecenoate in the cytosol. Lysophospholipase L1 (2-acylglycerophosphoethanolamine, n-C18:1) (periplasm) (EC 3.1.1.5), no gene assigned.
- H2O + 1-Acyl-sn-glycero-3-phosphoglycerol dodecanoyl -> H+ + ddca + Glycerophosphoglycerol in the cytosol. Lysophospholipase L1 (2-acylglycerophosphoglycerol, n-C12:0) (periplasm) (EC 3.1.1.5), no gene assigned.
- H2O + Glycerophosphoglycerol -> Glycerol-3-phosphate + Glycerol in the cytosol. Glycerophosphodiester phosphodiesterase (Glycerophosphoglycerol) (EC 3.1.4.46), no gene assigned.
- H2O + 1-Acyl-sn-glycero-3-phosphoglycerol tetradecanoyl -> H+ + Glycerophosphoglycerol + Myristic acid in the cytosol. Lysophospholipase L1 (2-acylglycerophosphoglycerol, n-C14:0) (periplasm) (EC 3.1.1.5), no gene assigned.
- H2O + 1-Acyl-sn-glycero-3-phosphoglycerol tetradec-7-enoyl -> H+ + Glycerophosphoglycerol + tetradecenoate in the cytosol. Lysophospholipase L1 (2-acylglycerophosphoglycerol, n-C14:1) (periplasm) (EC 3.1.1.5), no gene assigned.
- H2O + 1-Acyl-sn-glycero-3-phosphoglycerol hexadecanoyl -> H+ + Palmitate + Glycerophosphoglycerol in the cytosol. Lysophospholipase L1 (2-acylglycerophosphoglycerol, n-C16:0) (periplasm) (EC 3.1.1.5), no gene assigned.
- H2O + 1-Acyl-sn-glycero-3-phosphoglycerol hexadec-9-enoyl -> H+ + Glycerophosphoglycerol + hexadecenoate in the cytosol. Lysophospholipase L1 (2-acylglycerophosphoglycerol, n-C16:1) (periplasm) (EC 3.1.1.5), no gene assigned.
- H2O + 1-Acyl-sn-glycero-3-phosphoglycerol octadecanoyl -> H+ + ocdca + Glycerophosphoglycerol in the cytosol. Lysophospholipase L1 (2-acylglycerophosphoglycerol, n-C18:0) (periplasm) (EC 3.1.1.5), no gene assigned.
- H2O + 1-Acyl-sn-glycero-3-phosphoglycerol octadec-11-enoyl -> H+ + Glycerophosphoglycerol + octadecenoate in the cytosol. Lysophospholipase L1 (2-acylglycerophosphoglycerol, n-C18:1) (periplasm) (EC 3.1.1.5), no gene assigned.
- H2O + 2-dodecanoyl-sn-glycerol 3-phosphate -> H+ + Glycerol-3-phosphate + ddca in the cytosol. Lysophospholipase L2 (2-acylglycerophosphotidate, n-C12:0) (EC 3.1.1.5), no gene assigned.
- H2O + 2-tetradecanoyl-sn-glycerol 3-phosphate -> H+ + Glycerol-3-phosphate + Myristic acid in the cytosol. Lysophospholipase L2 (2-acylglycerophosphotidate, n-C14:0) (EC 3.1.1.5), no gene assigned.
- H2O + 2-tetradec-7-enoyl-sn-glycerol 3-phosphate -> H+ + Glycerol-3-phosphate + tetradecenoate in the cytosol. Lysophospholipase L2 (2-acylglycerophosphotidate, n-C14:1) (EC 3.1.1.5), no gene assigned.
- H2O + 2-hexadecanoyl-sn-glycerol 3-phosphate -> H+ + Glycerol-3-phosphate + Palmitate in the cytosol. Lysophospholipase L2 (2-acylglycerophosphotidate, n-C16:0) (EC 3.1.1.5), no gene assigned.
- H2O + 2-hexadec-9-enoyl-sn-glycerol 3-phosphate -> H+ + Glycerol-3-phosphate + hexadecenoate in the cytosol. Lysophospholipase L2 (2-acylglycerophosphotidate, n-C16:1) (EC 3.1.1.5), no gene assigned.
- H2O + 2-octadecanoyl-sn-glycerol 3-phosphate -> H+ + Glycerol-3-phosphate + ocdca in the cytosol. Lysophospholipase L2 (2-acylglycerophosphotidate, n-C18:0) (EC 3.1.1.5), no gene assigned.
- H2O + 2-octadec-11-enoyl-sn-glycerol 3-phosphate -> H+ + Glycerol-3-phosphate + octadecenoate in the cytosol. Lysophospholipase L2 (2-acylglycerophosphotidate, n-C18:1) (EC 3.1.1.5), no gene assigned.
- H2O + 2-Acyl-sn-glycero-3-phosphoethanolamine dodecanoyl -> H+ + Glycerophosphoethanolamine + ddca in the cytosol. Lysophospholipase L2 (2-acylglycerophosphoethanolamine, n-C12:0) (EC 3.1.1.5), no gene assigned.
- H2O + 2-Acyl-sn-glycero-3-phosphoethanolamine tetradecanoyl -> H+ + Glycerophosphoethanolamine + Myristic acid in the cytosol. Lysophospholipase L2 (2-acylglycerophosphoethanolamine, n-C14:0) (EC 3.1.1.5), no gene assigned.
- H2O + 2-Acyl-sn-glycero-3-phosphoethanolamine tetradec-7-enoyl -> H+ + Glycerophosphoethanolamine + tetradecenoate in the cytosol. Lysophospholipase L2 (2-acylglycerophosphoethanolamine, n-C14:1) (EC 3.1.1.5), no gene assigned.
- H2O + 2-Acyl-sn-glycero-3-phosphoethanolamine (n-C16:0) -> H+ + Palmitate + Glycerophosphoethanolamine in the cytosol. Lysophospholipase L2 (2-acylglycerophosphoethanolamine, n-C16:0) (EC 3.1.1.5), no gene assigned.
- H2O + 2-Acyl-sn-glycero-3-phosphoethanolamine hexadec-9-enoyl -> H+ + Glycerophosphoethanolamine + hexadecenoate in the cytosol. Lysophospholipase L2 (2-acylglycerophosphoethanolamine, n-C16:1) (EC 3.1.1.5), no gene assigned.
- H2O + 2-Acyl-sn-glycero-3-phosphoethanolamine (n-C18:0) -> H+ + Glycerophosphoethanolamine + ocdca in the cytosol. Lysophospholipase L2 (2-acylglycerophosphoethanolamine, n-C18:0) (EC 3.1.1.5), no gene assigned.
- H2O + 2-Acyl-sn-glycero-3-phosphoethanolamine octadec-11-enoyl -> H+ + Glycerophosphoethanolamine + octadecenoate in the cytosol. Lysophospholipase L2 (2-acylglycerophosphoethanolamine, n-C18:1) (EC 3.1.1.5), no gene assigned.
- H2O + 2-Acyl-sn-glycero-3-phosphoglycerol dodecanoyl -> H+ + ddca + Glycerophosphoglycerol in the cytosol. Lysophospholipase L2 (2-acylglycerophosphoglycerol, n-C12:0) (EC 3.1.1.5), no gene assigned.
- H2O + 2-Acyl-sn-glycero-3-phosphoglycerol tetradecanoyl -> H+ + Glycerophosphoglycerol + Myristic acid in the cytosol. Lysophospholipase L2 (2-acylglycerophosphoglycerol, n-C14:0) (EC 3.1.1.5), no gene assigned.
- H2O + 2-Acyl-sn-glycero-3-phosphoglycerol tetradec-7-enoyl -> H+ + Glycerophosphoglycerol + tetradecenoate in the cytosol. Lysophospholipase L2 (2-acylglycerophosphoglycerol, n-C14:1) (EC 3.1.1.5), no gene assigned.
- H2O + 2-Acyl-sn-glycero-3-phosphoglycerol hexadecanoyl -> H+ + Palmitate + Glycerophosphoglycerol in the cytosol. Lysophospholipase L2 (2-acylglycerophosphoglycerol, n-C16:0) (EC 3.1.1.5), no gene assigned.
- H2O + 2-Acyl-sn-glycero-3-phosphoglycerol hexadec-9-enoyl -> H+ + Glycerophosphoglycerol + hexadecenoate in the cytosol. Lysophospholipase L2 (2-acylglycerophosphoglycerol, n-C16:1) (EC 3.1.1.5), no gene assigned.
- H2O + 2-Acyl-sn-glycero-3-phosphoglycerol octadecanoyl -> H+ + ocdca + Glycerophosphoglycerol in the cytosol. Lysophospholipase L2 (2-acylglycerophosphoglycerol, n-C18:0) (EC 3.1.1.5), no gene assigned.
- H2O + 2-Acyl-sn-glycero-3-phosphoglycerol octadec-11-enoyl -> H+ + Glycerophosphoglycerol + octadecenoate in the cytosol. Lysophospholipase L2 (2-acylglycerophosphoglycerol, n-C18:1) (EC 3.1.1.5), no gene assigned.
- ATP + L-Lysine + H+ + tRNA(Lys) -> PPi + AMP + L-Lysine-tRNA (Lys) in the cytosol. Lysyl-tRNA synthetase (EC 6.1.1.6), no gene assigned.
- H2O + two disacharide linked murein units, pentapeptide crosslinked tetrapeptide (A2pm->D-ala) (middle of chain) <-> Ala-Ala + two disacharide linked murein units, tripeptide crosslinked tetrapeptide (A2pm->D-ala) (middle of chain) in the cytosol. murein L,D-carboxypeptidase (murein5px4p) (periplasm) (EC 3.4.17.13), no gene assigned.
- H2O + two linked disacharide pentapeptide murein units (uncrosslinked, middle of chain) <-> Ala-Ala + two linked disacharide pentapeptide and tripeptide murein units (uncrosslinked, middle of chain) in the cytosol. murein L,D-carboxypeptidase (murein5p5p) (periplasm) (EC 3.4.17.13), no gene assigned.
- H2O + two disacharide linked murein units, pentapeptide corsslinked tripeptide (A2pm->A2pm) (middle of chain) <-> Ala-Ala + two disacharide linked murein units, tripeptide crosslinked tripeptide (A2pm->A2pm) (middle of chain) in the cytosol. murein L,D-carboxypeptidase (murein5px3p) (periplasm) (EC 3.4.17.13), no gene assigned.
- H2O + dIMP -> Phosphate + H+ + Deoxyinosine in the cytosol. 5'-nucleotidase (dIMP) (EC 3.1.3.5), no gene assigned.
- H2O + GTP -> H+ + Guanosine + Triphosphate in the cytosol. Nucleoside triphosphate tripolyhydrolase (EC 3.1.5.1), no gene assigned.
- 3-phosphoadenylylsulfate + glutaredoxin (reduced) -> Adenosine 3-5-bisphosphate + Sulfite + glutaredoxin (oxidized) in the cytosol. phosphoadenylyl-sulfate reductase (glutaredoxin) (EC 1.8.4.8), no gene assigned.
- H2O + Adenosine 3-5-bisphosphate -> Phosphate + AMP + H+ in the cytosol. Adenosine 3',5'-bisphosphate 3'(2')-phosphohydrolase (EC 3.1.3.7), no gene assigned.
- ATP + Phosphate + H+ <-> ADP + PPi in the cytosol. polyphosphate kinase (EC 2.7.4.1), no gene assigned.
- H2O + ATP + GTP + Sulfate -> Phosphate + PPi + GDP + APS in the cytosol. Sulfate adenyltransferase (EC 2.7.7.4), no gene assigned.
- H2O + UDP-N-acetylglucosamine -> UMP + N-Acetyl-D-glucosamine1-phosphate in the cytosol. UDP-N-acetyl-D-glucosamine pyrophosphohydrolase (periplasm) (EC 3.6.1.45), no gene assigned.
- H2O + N-Acetyl-D-glucosamine1-phosphate -> Phosphate + H+ + N-Acetyl-D-glucosamine in the cytosol. N-acetyl-D-glucosamine 1-phosphatase (periplasm) (EC 3.1.3.10), no gene assigned.
- H2O + UDP-galactose -> UMP + D-Galactose 1-phosphate in the cytosol. UDPgalactose pyrophosphohydrolase (EC 3.6.1.45), no gene assigned.
- H2O + UDPglucuronate -> UMP + D-Glucuronate 1-phosphate in the cytosol. UDP-D-glucuronate pyrophosphohydrolase (periplasm) (EC 3.6.1.45), no gene assigned.
- Amylose <-> Glycogen in the cytosol. 1,4-alpha-glucan branching enzyme (EC 2.4.1.18), no gene assigned.
- Phosphate + H+ + Glycogen <-> Glucose-1-phosphate + glycogen(n-1) in the cytosol. cpd00155 phosphorylase (EC 2.4.1.1), no gene assigned.
- Phosphate + H+ + branching glycogen <-> Glucose-1-phosphate + glycogen(n-1)branch in the cytosol. glycogen phosphorylase (EC 2.4.1.1), no gene assigned.
- ADPglucose + glycogen(n-1) <-> ADP + Glycogen in the cytosol. glycogen synthase (ADPGlc) (EC 2.4.1.21), no gene assigned.
- Glycogen <-> branching glycogen in the cytosol. 1,4-alpha-glucan branching enzyme (glycogen -> bglycogen) (EC 2.4.1.18), no gene assigned.
- UDP-glucose + glycogen(n-1) <-> UDP + Glycogen in the cytosol. glycogen synthase (UDPGlc) (EC 2.4.1.11), no gene assigned.
- NADH + L-Glutamyl 5-phosphate <-> NAD + Phosphate + L-Glutamate5-semialdehyde in the cytosol. glutamate-5-semialdehyde dehydrogenase (EC 1.2.1.41), no gene assigned.
- ATP + CoA + H+ + hexacosanoate -> PPi + AMP + Hexacosanoyl-CoA in the cytosol. fatty-acid--CoA ligase (n-C26:0), peroxisomal (EC 6.2.1.3), no gene assigned.
- ATP + CoA + H+ + tetracosanoate -> PPi + AMP + Lignoceroyl-CoA in the cytosol. fatty-acid--CoA ligase (n-C24:0), peroxisomal (EC 6.2.1.3), no gene assigned.
- H2O + Octadecynoyl-ACP -> H+ + ACP + octadecynoate in the cytosol. fatty-acyl-ACP hydrolase (EC 3.1.2.14), no gene assigned.
- ATP + CoA + H+ + octadecynoate -> PPi + AMP + Octadecynoyl-CoA in the cytosol. fatty-acid--CoA ligase (octadecynoate) (EC 6.2.1.3), no gene assigned.
- GDP-mannose + Man-beta1->4GlcNAc-beta1->4GlcNAc-PP-Dol <-> GDP + alpha-D-mannosyl-beta-D-mannosyl-diacylchitobiosyldiphosphodolichol in the cytosol. Glycolipid 1,3-alpha-D-mannosyltransferase, Golgi apparatus (EC 2.4.1.132), no gene assigned.
- S + Dethiobiotin -> 2 H+ + BIOT in the cytosol. biotin synthase (EC 2.8.1.6), no gene assigned.
- AIR -> Phosphate + Glycolaldehyde + Toxopyrimidine in the cytosol. 4-amino-5-hydroxymethyl-2-methylpyrimidine synthetase, no gene assigned.
- S-Adenosyl-L-methionine + Cytosine -> S-Adenosyl-homocysteine + H+ + 5-Methylcytosine in the cytosol. cytosine 5-methyltransferase (EC 2.1.1.37), no gene assigned.
- 2,3-Dihydroxy-3-methylvalerate -> H2O + (R)-2-Oxo-3-methylpentanoate in the cytosol. dihydroxy-acid dehydratase (2,3-dihydroxy-3-methylpentanoate) (EC 4.2.1.9), no gene assigned.
- Starch <-> Dextrin in the cytosol. alpha-amylase (EC 3.2.1.1), no gene assigned.
- 2 H2O + Arabinan <-> 3 L-Arabinose in the cytosol. alpha-N-arabinofuranosidase (EC 3.2.1.55), no gene assigned.
- H2O + 1,4-beta-D-Xylan <-> Xylose in the cytosol. xylan 1,4-beta-xylosidase (EC 3.2.1.37), no gene assigned.
- H2O + CMP + H+ -> NH3 + UMP in the cytosol. dCMP deaminase (CMP) (EC 3.5.4.12), no gene assigned.
- NAD + GTP -> NADP + GDP in the cytosol. NAD kinase (GTP) (EC 2.7.1.23), no gene assigned.
- NAD + dGTP -> NADP + dGDP in the cytosol. NAD kinase (dGTP) (EC 2.7.1.23), no gene assigned.
- NAD + TTP -> NADP + dTDP in the cytosol. NAD kinase (dTTP) (EC 2.7.1.23), no gene assigned.
- H2O + ATP + Cbl <-> Phosphate + PPi + Calomide in the cytosol. cob(I)alamin adenosyltransferase (EC 2.5.1.17), no gene assigned.
- H2O + Phosphatidylglycerophosphate -> Phosphate + H+ + Phospatidylglycerol (Ecoli) in the cytosol. Phosphatidylglycerol phosphate phosphatase (Ecoli) (EC 3.1.3.27), no gene assigned.
- 45 CDPglycerol + N-Acetyl-beta-D-mannosaminyl-1,4-N-acetyl-D- glucosaminyldiphosphoundecaprenol -> 45 CMP + Prenol-45n teichoic acid in the cytosol. CDP-glycerol:poly(glycerophosphate) glycerophosphotransferase (EC 2.7.8.12), no gene assigned.
- 45 UDP-glucose + Prenol-45n teichoic acid -> 45 UDP + Prenol-45n teichoic acid-glucose substituted in the cytosol. Poly(glycerol-phosphate) alpha-glucosyltransferase (EC 2.4.1.52), no gene assigned.
- Prenol-45n teichoic acid + Peptidoglycan polymer (n-1 subunits) -> Undecaprenylphosphate + glycerol teichoic acid (n=45), linked, unsubstituted in the cytosol. Teichoic acid (unsubstituted) export (EC 3.6.3.40), no gene assigned.
- CO2 + Diisoheptadecanoylphosphatidylethanolamine -> 2 H+ + Diisoheptadecanoylphosphatidylserine in the cytosol. isoheptadecanoyl-phosphatidylserine decarboxylase (EC 4.1.1.65), no gene assigned.
- CO2 + Dianteisoheptadecanoylphosphatidylethanolamine -> 2 H+ + Dianteisoheptadecanoylphosphatidylserine in the cytosol. anteisoheptadecanoyl-phosphatidylserine decarboxylase (EC 4.1.1.65), no gene assigned.
- CO2 + Diisotetradecanoylphosphatidylethanolamine -> 2 H+ + Diisotetradecanoylphosphatidylserine in the cytosol. isotetradecanoyl-phosphatidylserine decarboxylase (EC 4.1.1.65), no gene assigned.
- CO2 + Diisopentadecanoylphosphatidylethanolamine -> 2 H+ + Diisopentadecanoylphosphatidylserine in the cytosol. isopentadecanoyl-phosphatidylserine decarboxylase (EC 4.1.1.65), no gene assigned.
- CO2 + Dianteisopentadecanoylphosphatidylethanolamine -> 2 H+ + Dianteisopentadecanoylphosphatidylserine in the cytosol. anteisopentadecanoyl-phosphatidylserine decarboxylase (EC 4.1.1.65), no gene assigned.
- CO2 + Diisohexadecanoylphosphatidylethanolamine -> 2 H+ + Diisohexadecanoylphosphatidylserine in the cytosol. isohexadecanoyl-phosphatidylserine decarboxylase (EC 4.1.1.65), no gene assigned.
- 24 CDPglycerol + Diglucosyl-1,2 dipalmitoylglycerol -> 24 CMP + Palmitoyllipoteichoic acid (n=24), linked, unsubstituted in the cytosol. palmitoyl-lipoteichoic acid synthesis (n=24), linked, unsubstituted (EC 2.7.8.12), no gene assigned.
- 24 UDP-glucose + Palmitoyllipoteichoic acid (n=24), linked, unsubstituted -> 24 UDP + Palmitoyllipoteichoic acid (n=24), linked, glucose substituted in the cytosol. palmitoyl-lipoteichoic acid synthesis (n=24), linked, glucose substituted (EC 2.4.1.52), no gene assigned.
- 24 CDPglycerol + Diglucosyl-1,2 dimyristoylglycerol -> 24 CMP + Myristoyllipoteichoic acid (n=24), linked, unsubstituted in the cytosol. myristoyl-lipoteichoic acid synthesis (n=24), linked, unsubstituted (EC 2.7.8.12), no gene assigned.
- 24 UDP-glucose + Myristoyllipoteichoic acid (n=24), linked, unsubstituted -> 24 UDP + Myristoyllipoteichoic acid (n=24), linked, glucose substituted in the cytosol. myristoyl-lipoteichoic acid synthesis (n=24), linked, glucose substituted (EC 2.4.1.52), no gene assigned.
- 24 CDPglycerol + Diglucosyl-1,2 distearoylglycerol -> 24 CMP + Stearoyllipoteichoic acid (n=24), linked, unsubstituted in the cytosol. stearoyl-lipoteichoic acid synthesis (n=24), linked, unsubstituted (EC 2.7.8.12), no gene assigned.
- 24 UDP-glucose + Stearoyllipoteichoic acid (n=24), linked, unsubstituted -> 24 UDP + Stearoyllipoteichoic acid (n=24), linked, glucose substituted in the cytosol. stearoyl-lipoteichoic acid synthesis (n=24), linked, glucose substituted (EC 2.4.1.52), no gene assigned.
- 24 CDPglycerol + Diglucosyl-1,2 diisoheptadecanoylglycerol -> 24 CMP + Isoheptadecanoyllipoteichoic acid (n=24), linked, unsubstituted in the cytosol. isoheptadecanoyl-lipoteichoic acid synthesis (n=24), linked, unsubstituted (EC 2.7.8.12), no gene assigned.
- 24 UDP-glucose + Isoheptadecanoyllipoteichoic acid (n=24), linked, unsubstituted -> 24 UDP + Isoheptadecanoyllipoteichoic acid (n=24), linked, glucose substituted in the cytosol. isoheptadecanoyl-lipoteichoic acid synthesis (n=24), linked, glucose substituted (EC 2.4.1.52), no gene assigned.
- 24 CDPglycerol + Diglucosyl-1,2 dianteisoheptadecanoylglycerol -> 24 CMP + Anteisoheptadecanoyllipoteichoic acid (n=24), linked, unsubstituted in the cytosol. anteisoheptadecanoyl-lipoteichoic acid synthesis (n=24), linked, unsubstituted (EC 2.7.8.12), no gene assigned.
- 24 UDP-glucose + Anteisoheptadecanoyllipoteichoic acid (n=24), linked, unsubstituted -> 24 UDP + Anteisoheptadecanoyllipoteichoic acid (n=24), linked, glucose substituted in the cytosol. anteisoheptadecanoyl-lipoteichoic acid synthesis (n=24), linked, glucose substituted (EC 2.4.1.52), no gene assigned.
- 24 CDPglycerol + Diglucosyl-1,2 diisotetradecanoylglycerol -> 24 CMP + Isotetradecanoyllipoteichoic acid (n=24), linked, unsubstituted in the cytosol. isotetradecanoyl-lipoteichoic acid synthesis (n=24), linked, unsubstituted (EC 2.7.8.12), no gene assigned.
- 24 UDP-glucose + Isotetradecanoyllipoteichoic acid (n=24), linked, unsubstituted -> 24 UDP + Isotetradecanoyllipoteichoic acid (n=24), linked, glucose substituted in the cytosol. isotetradecanoyl-lipoteichoic acid synthesis (n=24), linked, glucose substituted (EC 2.4.1.52), no gene assigned.
- 24 CDPglycerol + Diglucosyl-1,2 diisopentadecanoylglycerol -> 24 CMP + Isopentadecanoyllipoteichoic acid (n=24), linked, unsubstituted in the cytosol. isopentadecanoyl-lipoteichoic acid synthesis (n=24), linked, unsubstituted (EC 2.7.8.12), no gene assigned.
- 24 UDP-glucose + Isopentadecanoyllipoteichoic acid (n=24), linked, unsubstituted -> 24 UDP + Isopentadecanoyllipoteichoic acid (n=24), linked, glucose substituted in the cytosol. isopentadecanoyl-lipoteichoic acid synthesis (n=24), linked, glucose substituted (EC 2.4.1.52), no gene assigned.
- 24 CDPglycerol + Diglucosyl-1,2 dianteisopentadecanoylglycerol -> 24 CMP + Anteisopentadecanoyllipoteichoic acid (n=24), linked, unsubstituted in the cytosol. anteisopentadecanoyl-lipoteichoic acid synthesis (n=24), linked, unsubstituted (EC 2.7.8.12), no gene assigned.
- 24 UDP-glucose + Anteisopentadecanoyllipoteichoic acid (n=24), linked, unsubstituted -> 24 UDP + Anteisopentadecanoyllipoteichoic acid (n=24), linked, glucose substituted in the cytosol. anteisopentadecanoyl-lipoteichoic acid synthesis (n=24), linked, glucose substituted (EC 2.4.1.52), no gene assigned.
- 24 CDPglycerol + Diglucosyl-1,2 diisohexadecanoylglycerol -> 24 CMP + Isohexadecanoyllipoteichoic acid (n=24), linked, unsubstituted in the cytosol. isohexadecanoyl-lipoteichoic acid synthesis (n=24), linked, unsubstituted (EC 2.7.8.12), no gene assigned.
- 24 UDP-glucose + Isohexadecanoyllipoteichoic acid (n=24), linked, unsubstituted -> 24 UDP + Isohexadecanoyllipoteichoic acid (n=24), linked, glucose substituted in the cytosol. isohexadecanoyl-lipoteichoic acid synthesis (n=24), linked, glucose substituted (EC 2.4.1.52), no gene assigned.
- S-Adenosyl-L-methionine + tRNA guanine -> S-Adenosyl-homocysteine + H+ + tRNA containing N1-methylguanine in the cytosol. S-Adenosyl-L-methionine:tRNA (guanine-N1-)-methyltransferase (EC 2.1.1.31), no gene assigned.
- S-Adenosyl-L-methionine + tRNA guanine -> S-Adenosyl-homocysteine + tRNA containing N7-methylguanine in the cytosol. S-Adenosyl-L-methionine:tRNA (guanine-N7-)-methyltransferase (EC 2.1.1.33), no gene assigned.
- H2O + Penicillin G -> H+ + Benzylpenicilloic acid in the cytosol. rxn11599 (EC 3.5.2.6), no gene assigned.
- Fe2+ + Protoporphyrin <-> Heme + 2 H+ in the cytosol. ferrochelatase, no gene assigned.
- PPi + AICAR <-> PRPP + C04051 in the cytosol. adenine phosphoribosyltransferase (EC 2.4.2.7), no gene assigned.
- H2O + Gly-Cys -> Glycine + L-Cysteine in the cytosol. Gly-Cys aminopeptidase (EC 3.4.11.2), no gene assigned.
- H2O + Gly-Leu -> Glycine + L-Leucine in the cytosol. Gly-Leu aminopeptidase (EC 3.4.11.2), no gene assigned.
- H2O + Gly-Phe -> Glycine + L-Phenylalanine in the cytosol. Gly-Phe aminopeptidase (EC 3.4.11.2), no gene assigned.
- H2O + Gly-Tyr -> Glycine + L-Tyrosine in the cytosol. Gly-Try aminopeptidase (EC 3.4.11.2), no gene assigned.
- H2O + Crotonyl-CoA <-> 3-Hydroxybutyryl-CoA in the cytosol. 3-Hydroxybutyryl-CoA-hydratase, no gene assigned.
- NAD + 3-Hydroxybutyryl-CoA <-> NADH + H+ + Acetoacetyl-CoA in the cytosol. 3-Hydroxybutyryl-CoA-reductase, no gene assigned.
- NADP + H+ + ferrodoxin (reduced form 4:2) <-> NADPH + ferrodoxin (oxidized form 4:2) in the cytosol. ferredoxin-NADP reductase (EC 1.18.1.2), no gene assigned.
- 2 Undecaprenyl-diphospho-N-acetylmuramoyl--N-acetylglucosamine-L-ala-D-glu-meso-2-6-diaminopimeloyl-D-ala-D-ala -> 2 H+ + 2 Bactoprenyl diphosphate + two linked disacharide pentapeptide murein units (uncrosslinked, middle of chain) in the cytosol. Peptidoglycan subunit synthesis, no gene assigned.
- ATP + tRNA uridine + C15812 <-> PPi + AMP + C15811 + tRNA containing s2U in the cytosol. [enzyme]-S-sulfanylcysteine:tRNA-uridine sulfurtransferase(ATP-hydrolysing) (EC 2.8.1.4), no gene assigned.
- ATP + Protein tyrosine -> ADP + Protein tyrosine phosphate in the cytosol. ATP:[protein]-L-tyrosine O-phosphotransferase (receptor-type) (EC 2.7.10.1, 2.7.10.2, 2.7.12.1, 2.7.12.2), no gene assigned.
- H2O + Protein tyrosine phosphate -> Phosphate + H+ + Protein tyrosine in the cytosol. Protein-tyrosine-phosphate phosphohydrolase (EC 3.1.3.48), no gene assigned.